One subsystem of EMBL GEMs Mesonia phycicola DSM 21425, a genome-scale metabolic model of Mesonia phycicola DSM 21425: 7 reactions and 7 genes.
The model file names no subsystems; reactions are grouped by the subsystem or pathway that their identifiers have in BiGG, VMH, KEGG or MetaCyc, so a group may be only a fragment of its pathway.

1. Acetyl CoA C acyltransferase  decanoyl CoA, EC 2.3.1.16
   Acetyl-CoA + Decanoyl CoA ⇌ 3-Oxododecanoyl-CoA + CoA  (cytosol)
   Genes: WP_073148634.1

2. Acetyl CoA C acyltransferase  dodecanoyl CoA
   Acetyl-CoA + Dodecanoyl CoA n C120CoA ⇌ 3-Oxotetradecanoyl-CoA + CoA  (cytosol)
   Genes: WP_073148634.1

3. Acyl CoA dehydrogenase  2 methylbutnoyl CoA, EC 1.3.99.2
   O2 + 2 2-Methylbutanoyl-CoA → 2 H2O + 2 Trans-2-Methylbut-2-enoyl-CoA  (cytosol)
   Genes: WP_073148636.1 or WP_073152424.1

4. Acyl CoA dehydrogenase  decanoyl CoA, EC 1.1.1, 1.3.99.3
   NAD+ + Decanoyl CoA ⇌ Trans-Dec-2-enoyl-CoA + H+ + NADH  (cytosol)
   Genes: WP_073153113.1

5. Acyl CoA dehydrogenase  dodecanoyl CoA
   NAD+ + Dodecanoyl CoA n C120CoA ⇌ H+ + NADH + Trans Dodec 2 enoyl CoA  (cytosol)
   Genes: WP_073153113.1

6. 3 hydroxyacyl CoA dehydrogenase
   NAD+ + 3-Hydroxy-2-methylpropanoate → H+ + NADH + S Methylmalonate semialdehyde  (cytosol)
   Genes: WP_073148632.1

7. B-ketoacyl synthetase (n-C14:0), EC 2.3.1.41
   Acetyl-CoA + 17 H+ + 6 Malonyl-CoA + 12 NADPH → 6 CO2 + 7 CoA + 5 H2O + 12 NADP+ + Tetradecanoate (n-C14:0)  (cytosol)
   Genes: WP_073149130.1 and WP_073153178.1

Subsystem: Lipids